Organism: Coprinopsis marcescibilis. Proteins placed by automatic annotation (unreviewed entries).

Sub-pathway: (S)-tetrahydrodipicolinate from L-aspartate
Step 2 of 4: aspartate-semialdehyde dehydrogenase (EC 1.2.1.11). Genes: FA15DRAFT_664696 (A0A5C3L7N8)
  L-aspartate 4-semialdehyde + phosphate + NADP(+) = 4-phospho-L-aspartate + NADPH + H(+) [RHEA:24284]

Pathway: L-lysine biosynthesis via DAP pathway (amino-acid biosynthesis) in Coprinopsis marcescibilis.
